PlantSEED subsystem: Sinapate ester biosynthesis

Organism: Capsella grandiflora. PlantSEED functional roles with their genes and reactions; genes were assigned by protein similarity to curated Arabidopsis enzymes.

UDP-glucose:sinapate glucosyltransferase (EC 2.4.1.120)
  genes: Cagra.11163s0001.1
  UDP-glucose + Sinapate <=> UDP + 1-O-Sinapoyl-beta-D-glucose
Sinapoylglucose--sinapoylglucose O-sinapoyltransferase (EC 2.3.1.103)
  genes: Cagra.3544s0003.1, Cagra.1848s0001.1, Cagra.3544s0001.1
  2 1-O-Sinapoyl-beta-D-glucose <=> beta-D-Glucose + 1,2-Bis-O-sinapoyl-beta-D-glucoside

Class: Specialized metabolism

MetaCyc pathways covered: sinapate ester biosynthesis